Pathway: Arginine biosynthesis - Streptomyces peucetius subsp. caesius
KEGG pathway speu00220
Organism: Streptomyces peucetius subsp. caesius (Prokaryotes > Bacteria > Actinomycetota > Streptomyces)
Derived from the reference map by orthology, which does not show that the pathway is active here.
Class: Metabolism > Amino acid metabolism

Ornithine biosynthesis, glutamate => ornithine (module M00028, complete in this genome):
1. L-Glutamate => N-Acetyl-L-glutamate. Acetyl-CoA + L-Glutamate <=> CoA + N-Acetyl-L-glutamate (R00259, EC 2.3.1.1). Catalysed by amino-acid N-acetyltransferase: CGZ69_19970; glutamate N-acetyltransferase / amino-acid N-acetyltransferase: CGZ69_06390; N-acetylglutamate synthase: CGZ69_23170.
2. N-Acetyl-L-glutamate => N-Acetyl-L-glutamate 5-phosphate. ATP + N-Acetyl-L-glutamate <=> ADP + N-Acetyl-L-glutamate 5-phosphate (R02649, EC 2.7.2.8). Catalysed by acetylglutamate kinase: argB (CGZ69_03735), argB (CGZ69_06385).
3. N-Acetyl-L-glutamate 5-phosphate => N-Acetyl-L-glutamate 5-semialdehyde. N-Acetyl-L-glutamate 5-semialdehyde + Orthophosphate + NADP+ <=> N-Acetyl-L-glutamate 5-phosphate + NADPH + H+ (R03443, EC 1.2.1.38). Catalysed by N-acetyl-gamma-glutamyl-phosphate reductase: CGZ69_03725, CGZ69_06395.
4. N-Acetyl-L-glutamate 5-semialdehyde => N-Acetylornithine. N-Acetylornithine + 2-Oxoglutarate <=> N-Acetyl-L-glutamate 5-semialdehyde + L-Glutamate (R02283, EC 2.6.1.11). Catalysed by acetylornithine/N-succinyldiaminopimelate aminotransferase: CGZ69_06380.
5. N-Acetylornithine <=> L-Ornithine. N-Acetylornithine + L-Glutamate <=> L-Ornithine + N-Acetyl-L-glutamate (R02282, EC 2.3.1.35). Catalysed by glutamate N-acetyltransferase / amino-acid N-acetyltransferase: CGZ69_06390.

Arginine biosynthesis, ornithine => arginine (module M00844, complete in this genome):
1. Carbamoyl phosphate + L-Ornithine => L-Citrulline. Carbamoyl phosphate + L-Ornithine <=> Orthophosphate + L-Citrulline (R01398, EC 2.1.3.3). Catalysed by ornithine carbamoyltransferase: argF (CGZ69_28445).
2. L-Citrulline + L-Aspartate => N-(L-Arginino)succinate. ATP + L-Citrulline + L-Aspartate <=> AMP + Diphosphate + N-(L-Arginino)succinate (R01954, EC 6.3.4.5). Catalysed by argininosuccinate synthase: CGZ69_06360, CGZ69_30880.
3. N-(L-Arginino)succinate => L-Arginine + Fumarate. N-(L-Arginino)succinate <=> Fumarate + L-Arginine (R01086, EC 4.3.2.1). Catalysed by argininosuccinate lyase: argH (CGZ69_06355).

Ornithine-ammonia cycle (module M00978, partly present):
1. Ammonia => L-Glutamine. ATP + L-Glutamate + Ammonia <=> ADP + Orthophosphate + L-Glutamine (R00253, EC 6.3.1.2). Catalysed by glutamine synthetase: glnA (CGZ69_09535), CGZ69_09575, CGZ69_09675, CGZ69_32345.
2. L-Glutamine => Carbamoyl phosphate. 2 ATP + L-Glutamine + HCO3- + H2O <=> 2 ADP + Orthophosphate + L-Glutamate + Carbamoyl phosphate (R00575, EC 6.3.5.5). Catalysed by carbamoyl-phosphate synthase small subunit: CGZ69_05880.
3. Carbamoyl phosphate => L-Citrulline. Reaction R01398 (argF), as in step 1 of module M00844.
4. L-Citrulline => N-(L-Arginino)succinate. Reaction R01954 (CGZ69_06360, CGZ69_30880), as in step 2 of module M00844.
5. N-(L-Arginino)succinate => L-Arginine. Reaction R01086 (argH), as in step 3 of module M00844.
6. L-Arginine => CO2 + Ammonia. L-Arginine + 2 H2O <=> L-Ornithine + CO2 + 2 Ammonia (R13308, EC 3.5.3.27). Catalysed by arginine dihydrolase: CGZ69_30635, CGZ69_34420.

Further reactions:
- L-Glutamate <=> Ammonia. L-Glutamate + NAD+ + H2O <=> 2-Oxoglutarate + Ammonia + NADH + H+ (R00243, EC 1.4.1.2). Catalysed by glutamate dehydrogenase: CGZ69_13480.
- L-Glutamate <=> Ammonia. L-Glutamate + NADP+ + H2O <=> 2-Oxoglutarate + Ammonia + NADPH + H+ (R00248, EC 1.4.1.4). Catalysed by glutamate dehydrogenase (NADP+): CGZ69_28225.
- L-Arginine <=> L-Citrulline. L-Arginine + H2O <=> L-Citrulline + Ammonia (R00552, EC 3.5.3.6). Catalysed by arginine deiminase: CGZ69_28440.
- L-Glutamine => Ammonia. L-Glutamine + H2O <=> L-Glutamate + Ammonia (R00256, EC 3.5.1.2, 6.3.5.5). Catalysed by glutaminase: CGZ69_20565; carbamoyl-phosphate synthase small subunit: CGZ69_05880; phosphoribosylformylglycinamidine synthase subunit PurQ / glutaminase: CGZ69_17170.
- Urea => Ammonia + HCO3-. Urea + 2 H2O <=> HCO3- + 2 Ammonia (R13420, EC 3.5.1.5). Catalysed by urease subunit alpha: CGZ69_04820, CGZ69_25660; urease subunit beta: CGZ69_04825; urease subunit gamma: CGZ69_04830; urease subunit gamma/beta: ureA (CGZ69_25655).
- 2-Oxoglutarate => L-Glutamate. L-Alanine + 2-Oxoglutarate <=> Pyruvate + L-Glutamate (R00258, EC 2.6.1.2). Catalysed by alanine-synthesizing transaminase: CGZ69_08465, CGZ69_22475.
- 2-Oxoglutarate => L-Glutamate. L-Aspartate + 2-Oxoglutarate <=> Oxaloacetate + L-Glutamate (R00355, EC 2.6.1.1). Catalysed by aspartate aminotransferase: CGZ69_20970.

Compounds on the reference map, across all species:
CO2; Ammonia; L-Glutamate; 2-Oxoglutarate; L-Aspartate; L-Arginine; L-Glutamine; L-Ornithine; Urea; Fumarate; Carbamoyl phosphate; L-Citrulline; N-Acetylornithine; N-Acetyl-L-glutamate; Urea-1-carboxylate; N-Acetyl-L-glutamate 5-semialdehyde; N-(L-Arginino)succinate; N-Acetyl-L-glutamate 5-phosphate; N-Acetyl-L-citrulline; LysW-L-glutamate; LysW-L-glutamyl 5-phosphate; LysW-L-glutamate 5-semialdehyde; LysW-L-ornithine

Modules complete in this genome:
- Ornithine biosynthesis, glutamate => ornithine (M00028)
- Arginine biosynthesis, ornithine => arginine (M00844)

Related pathways:
- Citrate cycle (TCA cycle); Pyrimidine metabolism; Alanine, aspartate and glutamate metabolism; Arginine and proline metabolism; D-Amino acid metabolism; Nitrogen metabolism
